Pathway: Lysine degradation - Rhizobium etli bv. mimosae Mim1
KEGG pathway rel00310
Organism: Rhizobium etli bv. mimosae Mim1 (Prokaryotes > Bacteria > Alphaproteobacteria > Rhizobium)
Projected from a reference pathway through KEGG orthologs, so not all of it need apply to this organism.
Class: Metabolism > Amino acid metabolism

[Reactions]
- 5-Oxopentanoate <=> Glutarate. 5-Oxopentanoate + NAD+ + H2O <=> Glutarate + NADH + H+ (R02401, EC 1.2.1.20). Catalysed by succinate-semialdehyde dehydrogenase / glutarate-semialdehyde dehydrogenase: gabD-1 (REMIM1_CH00095), gabD-3 (REMIM1_PE00447), REMIM1_CH02157, REMIM1_PF00573, REMIM1_PB00034, gabD-2 (REMIM1_PE00239), REMIM1_PF00546.
- Glutarate => Glutaryl-CoA. Glutarate + Succinyl-CoA <=> Glutaryl-CoA + Succinate (R13035, EC 2.8.3.-). Catalysed by glutaryl-CoA transferase: REMIM1_CH02928.
- Glutaryl-CoA => Crotonoyl-CoA. Glutaryl-CoA + Electron-transferring flavoprotein <=> Crotonoyl-CoA + Reduced electron-transferring flavoprotein + CO2 (R02488, EC 1.3.8.6). Catalysed by glutaryl-CoA dehydrogenase: gcdH (REMIM1_PD00287).
- Crotonoyl-CoA => (S)-3-Hydroxybutanoyl-CoA. (S)-3-Hydroxybutanoyl-CoA <=> Crotonoyl-CoA + H2O (R03026, EC 4.2.1.17). Catalysed by enoyl-CoA hydratase: fadB (REMIM1_CH00362); 3-hydroxyacyl-CoA dehydrogenase / enoyl-CoA hydratase / 3-hydroxybutyryl-CoA epimerase: fadJ (REMIM1_CH00569).
- (S)-3-Hydroxybutanoyl-CoA <=> Acetoacetyl-CoA. (S)-3-Hydroxybutanoyl-CoA + NAD+ <=> Acetoacetyl-CoA + NADH + H+ (R01975, EC 1.1.1.35). Catalysed by 3-hydroxyacyl-CoA dehydrogenase / enoyl-CoA hydratase / 3-hydroxybutyryl-CoA epimerase: fadJ.
- Acetoacetyl-CoA => Acetyl-CoA. 2 Acetyl-CoA <=> CoA + Acetoacetyl-CoA (R00238, EC 2.3.1.9). Catalysed by acetyl-CoA C-acetyltransferase: fadA (REMIM1_CH00568), REMIM1_PB00069, vraB (REMIM1_PF00015), phbA-1 (REMIM1_CH04115), phbA-2 (REMIM1_PC00128), bktB (REMIM1_PF00886), REMIM1_PF00895.
- D-Lysine <=> 6-Amino-2-oxohexanoate (R13034). Catalysed by D-lysine oxidase: REMIM1_CH00754.
- L-Pipecolate => (S)-2,3,4,5-Tetrahydropyridine-2-carboxylate. (S)-2,3,4,5-Tetrahydropyridine-2-carboxylate <=> L-Pipecolate (R08414). Catalysed by L-pipecolate oxidase: REMIM1_CH04152.
- L-2-Aminoadipate 6-semialdehyde <=> L-2-Aminoadipate (R13037). Catalysed by L-aminoadipate-semialdehyde dehydrogenase: REMIM1_CH04153.
- 2-Oxoadipate => (R)-2-Hydroxyglutarate. 2-Oxoadipate + Oxygen <=> (R)-2-Hydroxyglutarate + CO2 (R13011, EC 1.13.11.93). Catalysed by 2-oxoadipate dioxygenase/decarboxylase: REMIM1_CH04151.
- [Dihydrolipoyllysine-residue succinyltransferase] S-glutaryldihydrolipoyllysine => Glutaryl-CoA. Glutaryl-CoA + Enzyme N6-(dihydrolipoyl)lysine <=> CoA + [Dihydrolipoyllysine-residue succinyltransferase] S-glutaryldihydrolipoyllysine (R02571, EC 2.3.1.61). Catalysed by 2-oxoglutarate dehydrogenase E2 component (dihydrolipoamide succinyltransferase): sucB (REMIM1_CH03979).
- Enzyme N6-(dihydrolipoyl)lysine => Enzyme N6-(lipoyl)lysine. Enzyme N6-(dihydrolipoyl)lysine + NAD+ <=> Enzyme N6-(lipoyl)lysine + NADH + H+ (R07618, EC 1.8.1.4). Catalysed by dihydrolipoyl dehydrogenase: lpdA-1 (REMIM1_CH01997), lpdA-2 (REMIM1_PF00816), lpdV (REMIM1_PB00074), REMIM1_CH03974.
- 5-Aminopentanal => 5-Aminopentanoate. 5-Aminopentanal + NAD+ + H2O <=> 5-Aminopentanoate + NADH + H+ (R12215, EC 1.2.1.19). Catalysed by aminobutyraldehyde dehydrogenase: prr (REMIM1_CH03741).
- L-Lysine <=> (3S)-3,6-Diaminohexanoate (R00461, EC 5.4.3.2). Catalysed by lysine 2,3-aminomutase: kamA (REMIM1_CH04140).
- D-Lysine <=> 6-Amino-2-oxohexanoate. D-Lysine + 2-Oxo acid <=> 6-Amino-2-oxohexanoate + D-Amino acid (R02851, EC 2.6.1.21). Catalysed by D-alanine transaminase: dat (REMIM1_CH02012).
- 4-Trimethylammoniobutanal => 4-Trimethylammoniobutanoate. 4-Trimethylammoniobutanal + NAD+ + H2O <=> 4-Trimethylammoniobutanoate + NADH + H+ (R03283, EC 1.2.1.3). Catalysed by aldehyde dehydrogenase (NAD+): REMIM1_PE00458, REMIM1_PE00488, REMIM1_PF00575, REMIM1_PF00553.
